Pathway: Biosynthesis of unsaturated fatty acids - Hoeflea alexandrii
KEGG pathway hoax01040
Organism: Hoeflea alexandrii (Prokaryotes > Bacteria > Alphaproteobacteria > Hoeflea)
Genes are placed on KEGG's reference pathway by orthology. The organism may not use every step.
Only part of this genome's gene assignments is listed here.
Class: Metabolism > Lipid metabolism

[Reactions]
Palmitoyl-CoA => Hexadecanoic acid. Palmitoyl-CoA + H2O <=> CoA + Hexadecanoic acid (R01274, EC 3.1.2.20). Catalysed by acyl-CoA thioesterase II: tesB (ABWH89_03585).
